L-arabinan degradation in Bacillus velezensis FZB42

Class: Glycan metabolism. Proteins placed by automatic annotation (unreviewed entries).

Other members. Genes: RBAM_025870 (A7Z7G9)
